Organism: Dictyobacter alpinus. Proteins placed by automatic annotation (unreviewed entries).

Member: ribonucleoside-diphosphate reductase (EC 1.17.4.1). Genes: KDA_04900 (A0A402B0X7), nrdB (KDA_61580, A0A402BGX5), nrdA (KDA_61590, A0A402BH24)
  a 2'-deoxyribonucleoside 5'-diphosphate + [thioredoxin]-disulfide + H2O = a ribonucleoside 5'-diphosphate + [thioredoxin]-dithiol [RHEA:23252]

Pathway: DNA replication (genetic information processing) in Dictyobacter alpinus.
